L-histidine biosynthesis in Phaeobacter gallaeciensis

Class: Amino-acid biosynthesis. Proteins placed by automatic annotation (unreviewed entries).

Sub-pathway: L-histidine from 5-phospho-alpha-D-ribose 1-diphosphate
Step 1 of 9: ATP phosphoribosyltransferase (EC 2.4.2.17). Genes: hisG (JL2886_01133, A0A1B0ZPP7)
  1-(5-phospho-beta-D-ribosyl)-ATP + diphosphate = 5-phospho-alpha-D-ribose 1-diphosphate + ATP [RHEA:18473]
Step 2 of 9: phosphoribosyl-ATP diphosphatase (EC 3.6.1.31). Genes: hisE (JL2886_03474, A0A1B0ZWE4)
  1-(5-phospho-beta-D-ribosyl)-ATP + H2O = 1-(5-phospho-beta-D-ribosyl)-5'-AMP + diphosphate + H(+) [RHEA:22828]
Step 3 of 9: phosphoribosyl-AMP cyclohydrolase (EC 3.5.4.19); phosphoribosyl-ATP diphosphatase (EC 3.6.1.31). Genes: hisI (JL2886_00005, A0A1B0ZXM5)
  1-(5-phospho-beta-D-ribosyl)-5'-AMP + H2O = 1-(5-phospho-beta-D-ribosyl)-5-[(5-phospho-beta-D-ribosylamino)methylideneamino]imidazole-4-carboxamide [RHEA:20049]
  1-(5-phospho-beta-D-ribosyl)-ATP + H2O = 1-(5-phospho-beta-D-ribosyl)-5'-AMP + diphosphate + H(+) [RHEA:22828]
Step 4 of 9: 1-(5-phosphoribosyl)-5-[(5-phosphoribosylamino)methylideneamino]imidazole-4-carboxamide isomerase (EC 5.3.1.16). Genes: hisA (JL2886_00339, A0A1B0ZM61), hisA (JL2886_03477, A0A1B0ZVV2)
  1-(5-phospho-beta-D-ribosyl)-5-[(5-phospho-beta-D-ribosylamino)methylideneamino]imidazole-4-carboxamide = 5-[(5-phospho-1-deoxy-D-ribulos-1-ylimino)methylamino]-1-(5-phospho-beta-D-ribosyl)imidazole-4-carboxamide [RHEA:15469]
Step 5 of 9: imidazole glycerol-phosphate synthase (EC 4.3.2.10). Genes: hisF (JL2886_03475, A0A1B0ZWF0)
  5-[(5-phospho-1-deoxy-D-ribulos-1-ylimino)methylamino]-1-(5-phospho-beta-D-ribosyl)imidazole-4-carboxamide + L-glutamine = D-erythro-1-(imidazol-4-yl)glycerol 3-phosphate + 5-amino-1-(5-phospho-beta-D-ribosyl)imidazole-4-carboxamide + L-glutamate + H(+) [RHEA:24793]
Step 5 of 9: imidazole glycerol-phosphate synthase (EC 4.3.2.10); glutaminase (EC 3.5.1.2). Genes: hisH (JL2886_03483, A0A1B0ZW20)
  5-[(5-phospho-1-deoxy-D-ribulos-1-ylimino)methylamino]-1-(5-phospho-beta-D-ribosyl)imidazole-4-carboxamide + L-glutamine = D-erythro-1-(imidazol-4-yl)glycerol 3-phosphate + 5-amino-1-(5-phospho-beta-D-ribosyl)imidazole-4-carboxamide + L-glutamate + H(+) [RHEA:24793]
  L-glutamine + H2O = L-glutamate + NH4(+) [RHEA:15889]
Step 6 of 9: imidazoleglycerol-phosphate dehydratase (EC 4.2.1.19). Genes: hisB (JL2886_03486, A0A1B0ZW03)
  D-erythro-1-(imidazol-4-yl)glycerol 3-phosphate = 3-(imidazol-4-yl)-2-oxopropyl phosphate + H2O [RHEA:11040]
Step 7 of 9: histidinol-phosphate transaminase (EC 2.6.1.9). Genes: hisC (JL2886_03282, A0A1B0ZVR5)
  L-histidinol phosphate + 2-oxoglutarate = 3-(imidazol-4-yl)-2-oxopropyl phosphate + L-glutamate [RHEA:23744]
Step 8 of 9: histidinol-phosphatase (EC 3.1.3.15). Genes: JL2886_00763 (A0A1B0ZNE4)
  L-histidinol phosphate + H2O = L-histidinol + phosphate [RHEA:14465]
Step 9 of 9: histidinol dehydrogenase (EC 1.1.1.23). Genes: hisD (JL2886_02722, A0A1B0ZU24)
  L-histidinol + 2 NAD(+) + H2O = L-histidine + 2 NADH + 3 H(+) [RHEA:20641]
